Organism: Lodderomyces metapsilosis. Proteins placed by automatic annotation (unreviewed entries).

Member: enoyl-CoA hydratase 2 (EC 4.2.1.119); (3R)-hydroxyacyl-CoA dehydrogenase (EC 1.1.1.n12). Genes: I9W82_004419 (A0A8H7ZA66), I9W82_003534 (A0A8H7ZHA3), I9W82_003535 (A0A8H7ZHM9)
  a (3R)-3-hydroxyacyl-CoA = a (2E)-enoyl-CoA + H2O [RHEA:26526]
  a (3R)-3-hydroxyacyl-CoA + NAD(+) = a 3-oxoacyl-CoA + NADH + H(+) [RHEA:32711]

Pathway: fatty acid beta-oxidation (lipid metabolism) in Lodderomyces metapsilosis.
